Chromatin organisation > post-translational histone modification > histone lysine methylation > class-I histone methyltransferase activities > PRC2 histone methylation complex > associated protein factors > histone H3 methylation reader (PWO)
Miscanthus sinensis, MapMan bin assignment (PLAZA 5.0)

Identifier: 12.3.3.2.1.2.6
Parent bin: Chromatin organisation > post-translational histone modification > histone lysine methylation > class-I histone methyltransferase activities > PRC2 histone methylation complex > associated protein factors

Genes assigned to this bin (6):
- Misin05G168900
- Misin07G456100
- Misin08G252100
- Misin16G261000
- Misin17G269300
- MisinT506300
